Polyprenyl Metabolism in Mycobacterium intracellulare ATCC 13950
Subsystem of EMBL GEMs Mycobacterium intracellulare ATCC 13950, a genome-scale metabolic model of Mycobacterium intracellulare ATCC 13950. It holds 4 reactions and 1 gene.
The model file names no subsystems; reactions are grouped by the subsystem or pathway that their identifiers have in BiGG, VMH, KEGG or MetaCyc, so a group may be only a fragment of its pathway.

1. DCPDPS
   Farnesyl diphosphate + 7 Isopentenyl diphosphate -> 7 Diphosphate + (E,E,E,E,E,E,E,Z,Z) Decaprenyl diphosphate  (cytosol)

2. UDPDPS2
   Isopentenyl diphosphate + (E,E,E,E,E,E,E,Z,Z) Decaprenyl diphosphate -> Diphosphate + Undecaprenyl diphosphate  (cytosol)
   Genes: OCU_RS34885 [WP_009953080_1]

3. Decaprenyl synthase (DPPS), EC 2.5.1.91
   Farnesyl diphosphate + 7 Isopentenyl diphosphate -> 7 Diphosphate + All trans Decaprenyl diphosphate  (cytosol)

4. Undecaprenyl-diphosphate synthase (UDPDPS)
   Isopentenyl diphosphate + All trans Decaprenyl diphosphate -> Diphosphate + Undecaprenyl diphosphate  (cytosol)
   Genes: OCU_RS34885 [WP_009953080_1]